# Glycosylphosphatidylinositol (GPI)-anchor biosynthesis - Hippoglossus stenolepis (Pacific halibut)
KEGG pathway hsp00563
Organism: Hippoglossus stenolepis (Pacific halibut) (Eukaryotes > Animals > Fishes > other Teleostei)
Projected from a reference pathway through KEGG orthologs, so not all of it need apply to this organism.
Class: Metabolism > Glycan biosynthesis and metabolism

## GPI-anchor remodeling (module M00983, complete in this genome)
Step 1: C22970 => C22971. C22970 + H2O <=> C22971 + Hexadecanoic acid (R13398, EC 3.-.-.-). Catalysed by GPI inositol-deacylase: pgap1 (118119895).
Step 2: C22971 => C22963. C22971 + H2O <=> C22963 + Ethanolamine phosphate (R13399, EC 3.1.-.-). Catalysed by ethanolamine phosphate phosphodiesterase: mppe1 (118117548).
Step 3: C22963 => C22964. C22963 + H2O <=> C22964 + Unsaturated fatty acid (R13394, EC 3.1.1.-). Catalysed by post-GPI attachment to proteins factor 3: pgap3 (118100896).
Step 4: C22964 => C22965. C22964 + Stearoyl-CoA <=> C22965 + CoA (R13396, EC 2.3.1.-). Catalysed by post-GPI attachment to proteins factor 2: 118106313, pgap2 (124854863).

## GPI-anchor biosynthesis, core oligosaccharide (module M00065, partly present)
Step 1: 1-Phosphatidyl-D-myo-inositol => (GlcNAc)1 (Ino-P)1. UDP-N-acetyl-D-glucosamine + 1-Phosphatidyl-D-myo-inositol <=> UDP + G00143 (R05916, EC 2.4.1.198). Catalysed by phosphatidylinositol N-acetylglucosaminyltransferase subunit A: piga (118120422); phosphatidylinositol N-acetylglucosaminyltransferase subunit H: pigh (118099653); phosphatidylinositol N-acetylglucosaminyltransferase subunit C: pigc (118121516); phosphatidylinositol N-acetylglucosaminyltransferase subunit Q: pigq (118123762); phosphatidylinositol N-acetylglucosaminyltransferase subunit P: pigp (118100740); dolichol phosphate-mannose biosynthesis regulatory protein: dpm2 (118098194).
Step 2: (GlcNAc)1 (Ino-P)1 => (GlcN)1 (Ino-P)1. G00143 + H2O <=> G00144 + Acetate (R05917, EC 3.5.1.89). Catalysed by N-acetylglucosaminylphosphatidylinositol deacetylase: pigl (118122371).
Step 3: (GlcN)1 (Ino-P)1 => (GlcN)1 (Ino(acyl)-P)1. Reaction R05918. No gene is listed for this step.
Step 4: (GlcN)1 (Ino(acyl)-P)1 => (GlcN)1 (Ino(acyl)-P)1 (Man)1. Dolichyl phosphate D-mannose + G00145 <=> Dolichyl phosphate + G00146 (R05919, EC 2.4.1.-). Catalysed by GPI mannosyltransferase 1 subunit M: pigm (118098243); GPI mannosyltransferase 1 subunit X: pigx (118121066).
Step 5: (GlcN)1 (Ino(acyl)-P)1 (Man)1 <=> (GlcN)1 (Ino(acyl)-P)1 (Man)2. G00146 + Dolichyl phosphate D-mannose <=> G13128 + Dolichyl phosphate (R12350, EC 2.4.1.-). Catalysed by GPI mannosyltransferase 2: pigv (118113548).
Step 6: (GlcN)1 (Ino(acyl)-P)1 (Man)2 <=> (GlcN)1 (Ino(acyl)-P)1 (Man)2 (EtN)1 (P)1. G13128 + Phosphatidylethanolamine <=> G00148 + 1,2-Diacyl-sn-glycerol (R12351, EC 2.7.-.-). Catalysed by GPI ethanolamine phosphate transferase 1: pign (118098506).
Step 7: (GlcN)1 (Ino(acyl)-P)1 (Man)2 (EtN)1 (P)1 => (GlcN)1 (Ino(acyl)-P)1 (Man)3 (EtN)1 (P)1. Dolichyl phosphate D-mannose + G00148 <=> Dolichyl phosphate + G00149 (R05922, EC 2.4.1.-). Catalysed by GPI mannosyltransferase 3: pigb (118107066).
Step 8: (GlcN)1 (Ino(acyl)-P)1 (Man)3 (EtN)1 (P)1 => (GlcN)1 (Ino(acyl)-P)1 (Man)3 (EtN)2 (P)2. Phosphatidylethanolamine + G00149 <=> 1,2-Diacyl-sn-glycerol + G13044 (R08107, EC 2.7.-.-). Catalysed by GPI ethanolamine phosphate transferase 2/3 subunit F: pigf (118100596); GPI ethanolamine phosphate transferase 3 subunit O: pigo (118098043).
Step 9: (GlcN)1 (Ino(acyl)-P)1 (Man)3 (EtN)2 (P)2 => (GlcN)1 (Ino(acyl)-P)1 (Man)3 (EtN)3 (P)3. Phosphatidylethanolamine + G13044 <=> 1,2-Diacyl-sn-glycerol + G13152 (R12702, EC 2.7.-.-). Catalysed by GPI ethanolamine phosphate transferase 2/3 subunit F: pigf; ethanolamine phosphate transferase 2 subunit G: pigg (118112322).

## Further reactions
- (GlcN)1 (Ino(acyl)-P)1 (Man)4 (EtN)1 (P)1 + Phosphatidylethanolamine => (GlcN)1 (Ino(acyl)-P)1 (Man)4 (EtN)2 (P)2. Phosphatidylethanolamine + G00140 <=> 1,2-Diacyl-sn-glycerol + G00141 (R05923, EC 2.7.-.-). Catalysed by GPI ethanolamine phosphate transferase 2/3 subunit F: pigf; GPI ethanolamine phosphate transferase 3 subunit O: pigo.
- (GlcN)1 (Ino(acyl)-P)1 (Man)4 (EtN)2 (P)2 + Phosphatidylethanolamine => (GlcN)1 (Ino(acyl)-P)1 (Man)4 (EtN)3 (P)3. Phosphatidylethanolamine + G00141 <=> 1,2-Diacyl-sn-glycerol + G00151 (R05924, EC 2.7.-.-). Catalysed by GPI ethanolamine phosphate transferase 2/3 subunit F: pigf; ethanolamine phosphate transferase 2 subunit G: pigg.
- C22972 => Hexadecanoic acid + C22966. C22972 + H2O <=> C22966 + Hexadecanoic acid (R12687, EC 3.-.-.-). Catalysed by GPI inositol-deacylase: pgap1.
- C22966 => C22967. C22966 + H2O <=> C22967 + Unsaturated fatty acid (R13395, EC 3.1.1.-). Catalysed by post-GPI attachment to proteins factor 3: pgap3.
- (GlcN)1 (Man)3 (EtN)2 (P)2 (protein)1 (Ino-P)1 => (GalNAc)1 (GlcN)1 (Man)3 (EtN)2 (P)2 (protein)1 (Ino-P)1. UDP-N-acetyl-D-galactosamine + G13046 <=> UDP + G13350 (R13390). Catalysed by post-GPI attachment to proteins factor 4: pgap4 (118098971).
- (GalNAc)1 (GlcN)1 (Man)3 (EtN)2 (P)2 (protein)1 (Ino-P)1 => (Gal)1 (GalNAc)1 (GlcN)1 (Man)3 (EtN)2 (P)2 (protein)1 (Ino-P)1. UDP-D-galactose + G13350 <=> UDP + G13351 (R13391, EC 2.4.1.62). Catalysed by ganglioside galactosyltransferase: b3galt4 (118111246).

## Other genes on the map
- gpaa1 (118117540): GPI-anchor transamidase subunit GAA1 [K05289]
- pigk (118118000): GPI-anchor transamidase subunit K [K05290]
- pigs (118122145): GPI-anchor transamidase subunit S [K05291]
- pigt (118110557): GPI-anchor transamidase subunit T [K05292]
- pigu (118105314): GPI-anchor transamidase subunit U [K05293]

## Modules complete in this genome
- GPI-anchor remodeling (M00983)
